Polypeptide chain elongation in Cohnella phaseoli

Class: Protein biosynthesis. Proteins placed by automatic annotation (unreviewed entries).

Other members. Genes: efp (DFP98_101400, A0A3D9KRS8)
